L-histidine biosynthesis in Devosia geojensis

Class: Amino-acid biosynthesis. Proteins placed by automatic annotation (unreviewed entries).

Sub-pathway: L-histidine from 5-phospho-alpha-D-ribose 1-diphosphate
Step 1 of 9: ATP phosphoribosyltransferase (EC 2.4.2.17). Genes: hisG (VE25_12830, A0A0F5FTC7)
  1-(5-phospho-beta-D-ribosyl)-ATP + diphosphate = 5-phospho-alpha-D-ribose 1-diphosphate + ATP [RHEA:18473]
Step 2 of 9: phosphoribosyl-ATP diphosphatase (EC 3.6.1.31). Genes: hisE (VE25_01055, A0A0F5FYK9)
  1-(5-phospho-beta-D-ribosyl)-ATP + H2O = 1-(5-phospho-beta-D-ribosyl)-5'-AMP + diphosphate + H(+) [RHEA:22828]
Step 3 of 9: phosphoribosyl-AMP cyclohydrolase (EC 3.5.4.19); phosphoribosyl-ATP diphosphatase (EC 3.6.1.31). Genes: hisI (VE25_09650, A0A0F5FT84)
  1-(5-phospho-beta-D-ribosyl)-5'-AMP + H2O = 1-(5-phospho-beta-D-ribosyl)-5-[(5-phospho-beta-D-ribosylamino)methylideneamino]imidazole-4-carboxamide [RHEA:20049]
  1-(5-phospho-beta-D-ribosyl)-ATP + H2O = 1-(5-phospho-beta-D-ribosyl)-5'-AMP + diphosphate + H(+) [RHEA:22828]
Step 4 of 9: 1-(5-phosphoribosyl)-5-[(5-phosphoribosylamino)methylideneamino]imidazole-4-carboxamide isomerase (EC 5.3.1.16). Genes: hisA (VE25_00960, A0A0F5FXQ6)
  1-(5-phospho-beta-D-ribosyl)-5-[(5-phospho-beta-D-ribosylamino)methylideneamino]imidazole-4-carboxamide = 5-[(5-phospho-1-deoxy-D-ribulos-1-ylimino)methylamino]-1-(5-phospho-beta-D-ribosyl)imidazole-4-carboxamide [RHEA:15469]
Step 5 of 9: imidazole glycerol-phosphate synthase (EC 4.3.2.10). Genes: hisF (VE25_00970, A0A0F5FYH7)
  5-[(5-phospho-1-deoxy-D-ribulos-1-ylimino)methylamino]-1-(5-phospho-beta-D-ribosyl)imidazole-4-carboxamide + L-glutamine = D-erythro-1-(imidazol-4-yl)glycerol 3-phosphate + 5-amino-1-(5-phospho-beta-D-ribosyl)imidazole-4-carboxamide + L-glutamate + H(+) [RHEA:24793]
Step 5 of 9: imidazole glycerol-phosphate synthase (EC 4.3.2.10); glutaminase (EC 3.5.1.2). Genes: hisH (VE25_00955, A0A0F5FXQ4)
  5-[(5-phospho-1-deoxy-D-ribulos-1-ylimino)methylamino]-1-(5-phospho-beta-D-ribosyl)imidazole-4-carboxamide + L-glutamine = D-erythro-1-(imidazol-4-yl)glycerol 3-phosphate + 5-amino-1-(5-phospho-beta-D-ribosyl)imidazole-4-carboxamide + L-glutamate + H(+) [RHEA:24793]
  L-glutamine + H2O = L-glutamate + NH4(+) [RHEA:15889]
Step 6 of 9: imidazoleglycerol-phosphate dehydratase (EC 4.2.1.19). Genes: hisB (VE25_00945, A0A0F5FXJ8)
  D-erythro-1-(imidazol-4-yl)glycerol 3-phosphate = 3-(imidazol-4-yl)-2-oxopropyl phosphate + H2O [RHEA:11040]
Step 7 of 9: histidinol-phosphate transaminase (EC 2.6.1.9). Genes: hisC (VE25_14470, A0A0F5FSG7)
  L-histidinol phosphate + 2-oxoglutarate = 3-(imidazol-4-yl)-2-oxopropyl phosphate + L-glutamate [RHEA:23744]
Step 8 of 9: histidinol-phosphatase (EC 3.1.3.15). Genes: VE25_10775 (A0A0F5FTD8)
  L-histidinol phosphate + H2O = L-histidinol + phosphate [RHEA:14465]
Step 9 of 9: histidinol dehydrogenase (EC 1.1.1.23). Genes: hisD (VE25_16245, A0A0F5FPM8)
  L-histidinol + 2 NAD(+) + H2O = L-histidine + 2 NADH + 3 H(+) [RHEA:20641]
